Pyrimidine metabolism - Weissella cibaria
KEGG pathway wcb00240
Organism: Weissella cibaria (Prokaryotes > Bacteria > Bacilli > Weissella)
Projected from a reference pathway through KEGG orthologs, so not all of it need apply to this organism.
Class: Metabolism > Nucleotide metabolism

Pyrimidine deoxyribonucleotide biosynthesis, UDP => dTTP (module M00938, complete in this genome):
1) UDP => dUDP. dUDP + Thioredoxin disulfide + H2O <=> Thioredoxin + UDP (R02018, EC 1.17.4.1). Catalysed by ribonucleoside-diphosphate reductase alpha chain: AO080_05450; ribonucleoside-diphosphate reductase beta chain: AO080_05455.
2) dUDP <=> dUTP. ATP + dUDP <=> ADP + dUTP (R02331, EC 2.7.4.6). Catalysed by nucleoside-diphosphate kinase: AO080_10220.
3) dUTP => dUMP. dUTP + H2O <=> dUMP + Diphosphate (R02100, EC 3.6.1.23). Catalysed by dUTP diphosphatase: AO080_04380.
4) dUMP => dTMP. dUMP + 5,10-Methylenetetrahydrofolate <=> Dihydrofolate + dTMP (R02101, EC 2.1.1.45). Catalysed by thymidylate synthase: AO080_01790.
5) dTMP => dTDP. ATP + dTMP <=> ADP + dTDP (R02094, EC 2.7.4.9). Catalysed by dTMP kinase: AO080_03640.
6) dTDP <=> dTTP. ATP + dTDP <=> ADP + dTTP (R02093, EC 2.7.4.6). Catalysed by nucleoside-diphosphate kinase: AO080_10220.

Pyrimidine ribonucleotide biosynthesis, UMP => UDP/UTP,CDP/CTP (module M00052, complete in this genome):
1) UMP <=> UDP. ATP + UMP <=> ADP + UDP (R00158, EC 2.7.4.22). Catalysed by uridylate kinase: pyrH (AO080_08920).
2) UDP <=> UTP. ATP + UDP <=> ADP + UTP (R00156, EC 2.7.4.6). Catalysed by nucleoside-diphosphate kinase: AO080_10220.
3) UTP => CTP. ATP + UTP + Ammonia <=> ADP + Orthophosphate + CTP (R00571, EC 6.3.4.2). Catalysed by CTP synthase: AO080_00645. Alternatively: ATP + UTP + L-Glutamine + H2O <=> ADP + Orthophosphate + CTP + L-Glutamate (R00573, EC 6.3.4.2). Catalysed by CTP synthase: AO080_00645.
4) CTP <=> CDP. ATP + CDP <=> ADP + CTP (R00570, EC 2.7.4.6). Catalysed by nucleoside-diphosphate kinase: AO080_10220.

Deoxyribonucleotide biosynthesis, ADP/GDP/CDP/UDP => dATP/dGTP/dCTP/dUTP (module M00053, complete in this genome):
1) ADP => dADP. dADP + Thioredoxin disulfide + H2O <=> Thioredoxin + ADP (R02017, EC 1.17.4.1). Catalysed by ribonucleoside-diphosphate reductase alpha chain: AO080_05450; ribonucleoside-diphosphate reductase beta chain: AO080_05455.
2) dADP => dATP. ATP + dADP <=> ADP + dATP (R01137, EC 2.7.4.6). Catalysed by nucleoside-diphosphate kinase: AO080_10220.
3) New starting compound: GDP => dGDP. dGDP + Thioredoxin disulfide + H2O <=> GDP + Thioredoxin (R02019, EC 1.17.4.1). Catalysed by ribonucleoside-diphosphate reductase alpha chain: AO080_05450; ribonucleoside-diphosphate reductase beta chain: AO080_05455.
4) dGDP => dGTP. ATP + dGDP <=> ADP + dGTP (R01857, EC 2.7.4.6). Catalysed by nucleoside-diphosphate kinase: AO080_10220.
5) New starting compound: CDP => dCDP. dCDP + Thioredoxin disulfide + H2O <=> Thioredoxin + CDP (R02024, EC 1.17.4.1). Catalysed by ribonucleoside-diphosphate reductase alpha chain: AO080_05450; ribonucleoside-diphosphate reductase beta chain: AO080_05455.
6) dCDP <=> dCTP. ATP + dCDP <=> ADP + dCTP (R02326, EC 2.7.4.6). Catalysed by nucleoside-diphosphate kinase: AO080_10220.
7) New starting compound: UDP => dUDP. Reaction R02018 (AO080_05450, AO080_05455), as in step 1 of module M00938.
8) dUDP <=> dUTP. Reaction R02331 (AO080_10220), as in step 2 of module M00938.

De novo pyrimidine biosynthesis, glutamine (+ PRPP) => UMP (module M00051, partly present):
1) L-Glutamine => Carbamoyl phosphate. 2 ATP + L-Glutamine + HCO3- + H2O <=> 2 ADP + Orthophosphate + L-Glutamate + Carbamoyl phosphate (R00575, EC 6.3.5.5). Catalysed by carbamoyl-phosphate synthase large subunit: AO080_02295, AO080_10420, AO080_10080; carbamoyl-phosphate synthase small subunit: AO080_02290, AO080_10425, AO080_10085.
2) Carbamoyl phosphate => N-Carbamoyl-L-aspartate. Carbamoyl phosphate + L-Aspartate <=> Orthophosphate + N-Carbamoyl-L-aspartate (R01397, EC 2.1.3.2). Catalysed by aspartate carbamoyltransferase catalytic subunit: AO080_10435.
3) N-Carbamoyl-L-aspartate <=> (S)-Dihydroorotate. (S)-Dihydroorotate + H2O <=> N-Carbamoyl-L-aspartate (R01993, EC 3.5.2.3). Catalysed by dihydroorotase: AO080_10430.
4) (S)-Dihydroorotate <=> Orotate. (S)-Dihydroorotate + NAD+ <=> Orotate + H+ + NADH (R01869, EC 1.3.1.14). Catalysed by dihydroorotate dehydrogenase (NAD+) catalytic subunit: AO080_10415.
5) Orotate + 5-Phospho-alpha-D-ribose 1-diphosphate <=> Orotidine 5'-phosphate. Orotidine 5'-phosphate + Diphosphate <=> Orotate + 5-Phospho-alpha-D-ribose 1-diphosphate (R01870, EC 2.4.2.10). Catalysed by orotate phosphoribosyltransferase: AO080_10405.
6) Orotidine 5'-phosphate => UMP. Orotidine 5'-phosphate <=> UMP + CO2 (R00965, EC 4.1.1.23). Catalysed by orotidine-5'-phosphate decarboxylase: AO080_10410.

Further reactions:
  Uracil => UMP. UMP + Diphosphate <=> Uracil + 5-Phospho-alpha-D-ribose 1-diphosphate (R00966, EC 2.4.2.9). Catalysed by uracil phosphoribosyltransferase: AO080_03390; pyrimidine operon attenuation protein / uracil phosphoribosyltransferase: AO080_10090.
  UMP => Uridine. UMP + H2O <=> Uridine + Orthophosphate (R00963, EC 3.1.3.5). Catalysed by 5'-nucleotidase: AO080_08365.
  Uridine => UMP. ATP + Uridine <=> ADP + UMP (R00964, EC 2.7.1.48). Catalysed by uridine kinase: AO080_08050.
  Uridine => UMP. UTP + Uridine <=> UDP + UMP (R00967). Catalysed by uridine kinase: AO080_08050.
  Uridine => UMP. GTP + Uridine <=> GDP + UMP (R00968, EC 2.7.1.48). Catalysed by uridine kinase: AO080_08050.
  Uridine => UMP. ITP + Uridine <=> IDP + UMP (R00970). Catalysed by uridine kinase: AO080_08050.
  Uridine => UMP. dGTP + Uridine <=> dGDP + UMP (R01880). Catalysed by uridine kinase: AO080_08050.
  Uridine => UMP. dTTP + Uridine <=> dTDP + UMP (R02097). Catalysed by uridine kinase: AO080_08050.
  Uridine => UMP. dCTP + Uridine <=> dCDP + UMP (R02327). Catalysed by uridine kinase: AO080_08050.
  Uridine => UMP. dUTP + Uridine <=> dUDP + UMP (R02332). Catalysed by uridine kinase: AO080_08050.
  dUMP => dUDP. ATP + dUMP <=> ADP + dUDP (R02098, EC 2.7.4.9). Catalysed by dTMP kinase: AO080_03640.
  dUMP => Deoxyuridine. dUMP + H2O <=> Deoxyuridine + Orthophosphate (R02102, EC 3.1.3.5). Catalysed by 5'-nucleotidase: AO080_08365.
  Deoxyuridine => dUMP. ATP + Deoxyuridine <=> ADP + dUMP (R02099, EC 2.7.1.21). Catalysed by thymidine kinase: AO080_00075, AO080_03365.
  dTMP => Thymidine. dTMP + H2O <=> Thymidine + Orthophosphate (R01569, EC 3.1.3.5). Catalysed by 5'-nucleotidase: AO080_08365.
  Thymidine => dTMP. ATP + Thymidine <=> ADP + dTMP (R01567, EC 2.7.1.21). Catalysed by thymidine kinase: AO080_00075, AO080_03365.
  Cytosine => Uracil. Cytosine + H2O <=> Uracil + Ammonia (R00974, EC 3.5.4.1). Catalysed by cytosine/creatinine deaminase: AO080_10835.
  Cytidine => CMP. ATP + Cytidine <=> ADP + CMP (R00513, EC 2.7.1.48). Catalysed by uridine kinase: AO080_08050.
  CMP => Cytidine. CMP + H2O <=> Cytidine + Orthophosphate (R00511, EC 3.1.3.5). Catalysed by 5'-nucleotidase: AO080_08365.
  Cytidine => CMP. UTP + Cytidine <=> UDP + CMP (R00516). Catalysed by uridine kinase: AO080_08050.
  CMP <=> CDP. ATP + CMP <=> ADP + CDP (R00512, EC 2.7.4.25). Catalysed by CMP/dCMP kinase: AO080_08700.
  dCMP => dUMP. dCMP + H2O <=> dUMP + Ammonia (R01663, EC 3.5.4.12). Catalysed by dCMP deaminase: AO080_01795.
  dCMP => Deoxycytidine. dCMP + H2O <=> Deoxycytidine + Orthophosphate (R01664, EC 3.1.3.5). Catalysed by 5'-nucleotidase: AO080_08365.
  dCMP <=> dCDP. ATP + dCMP <=> ADP + dCDP (R01665, EC 2.7.4.25). Catalysed by CMP/dCMP kinase: AO080_08700.
  2'-Deoxy-5-hydroxymethylcytidine-5'-diphosphate => 2'-Deoxy-5-hydroxymethylcytidine-5'-triphosphate. 2'-Deoxy-5-hydroxymethylcytidine-5'-diphosphate + ATP <=> 2'-Deoxy-5-hydroxymethylcytidine-5'-triphosphate + ADP (R00139, EC 2.7.4.6). Catalysed by nucleoside-diphosphate kinase: AO080_10220.
  Cytidine => CMP. GTP + Cytidine <=> GDP + CMP (R00517, EC 2.7.1.48). Catalysed by uridine kinase: AO080_08050.
  Cytidine => CMP. dATP + Cytidine <=> dADP + CMP (R01548). Catalysed by uridine kinase: AO080_08050.
  Cytidine => CMP. dGTP + Cytidine <=> dGDP + CMP (R02091). Catalysed by uridine kinase: AO080_08050.
  Cytidine => CMP. dCTP + Cytidine <=> dCDP + CMP (R02371). Catalysed by uridine kinase: AO080_08050.
  Cytidine => CMP. dUTP + Cytidine <=> dUDP + CMP (R02372). Catalysed by uridine kinase: AO080_08050.
  5-Methylcytosine => Thymine. 5-Methylcytosine + H2O <=> Thymine + Ammonia (R01411, EC 3.5.4.1). Catalysed by cytosine/creatinine deaminase: AO080_10835.
  2',3'-Cyclic UMP => 3'-UMP. 2',3'-Cyclic UMP + H2O <=> 3'-UMP (R03538, EC 3.1.4.16). Catalysed by 2',3'-cyclic-nucleotide 2'-phosphodiesterase / 3'-nucleotidase: AO080_01750.
  3'-UMP => Uridine. 3'-UMP + H2O <=> Uridine + Orthophosphate (R01877, EC 3.1.3.6). Catalysed by 2',3'-cyclic-nucleotide 2'-phosphodiesterase / 3'-nucleotidase: AO080_01750.
  2',3'-Cyclic CMP => 3'-CMP. 2',3'-Cyclic CMP + H2O <=> 3'-CMP (R03929, EC 3.1.4.16). Catalysed by 2',3'-cyclic-nucleotide 2'-phosphodiesterase / 3'-nucleotidase: AO080_01750.
  3'-CMP => Cytidine. 3'-CMP + H2O <=> Cytidine + Orthophosphate (R02370, EC 3.1.3.6). Catalysed by 2',3'-cyclic-nucleotide 2'-phosphodiesterase / 3'-nucleotidase: AO080_01750.

Modules complete in this genome:
  Pyrimidine ribonucleotide biosynthesis, UMP => UDP/UTP,CDP/CTP (M00052)
  Deoxyribonucleotide biosynthesis, ADP/GDP/CDP/UDP => dATP/dGTP/dCTP/dUTP (M00053)
  Pyrimidine deoxyribonucleotide biosynthesis, UDP => dTTP (M00938)
